Organism: Spirodela polyrhiza
Source: MapMan bin assignment (MapMan store resource 545)

Pyruvate transaminase (1):
spipo8g0019300

Succinate formation (1):
spipo14g0047100

Formation (2):
spipo4g0082700 spipo21g0026100

MapMan bin: Amino acid metabolism > amino acid degradation > gamma-aminobutyrate (GABA)
Identifier: 4.6.2
Parent bin: Amino acid metabolism > amino acid degradation
Child terms with annotated genes: Amino acid metabolism > amino acid degradation > gamma-aminobutyrate (GABA) > gamma-aminobutyric acid pyruvate transaminase (1); Amino acid metabolism > amino acid degradation > gamma-aminobutyrate (GABA) > succinate formation (1); Amino acid metabolism > amino acid degradation > gamma-aminobutyrate (GABA) > gamma-hydroxybutyrate formation (2)
